Organism: Zoogloea dura. Proteins placed by automatic annotation (unreviewed entries).

Member: phenylacetate--CoA ligase (EC 6.2.1.30). Genes: paaF (HHL15_00800, A0A848FZT7)
  2-phenylacetate + ATP + CoA = phenylacetyl-CoA + AMP + diphosphate [RHEA:20956]

Pathway: phenylacetate degradation (aromatic compound metabolism) in Zoogloea dura.
